Organism: Bos taurus

## Reactions catalysed
3-Hydroxyhexadecanoyl-CoA <=> (2E)-Hexadecenoyl-CoA + Water
3-Hydroxyhexadecanoyl-CoA + NAD <=> 3-Oxohexadecanoyl-CoA + NADH + Hydrogen Ion
Tetradecanoyl-CoA  + Acetyl-CoA <=> 3-Oxohexadecanoyl-CoA + Coenzyme A
3-Hydroxytetradecanoyl-CoA <=> (2E)-Tetradecenoyl-CoA + Water
3-Hydroxytetradecanoyl-CoA + NAD <=> 3-Oxotetradecanoyl-CoA + NADH + Hydrogen Ion
Lauroyl-CoA + Acetyl-CoA => 3-Oxotetradecanoyl-CoA + Coenzyme A
3-Hydroxydodecanoyl-CoA + NAD <=> 3-Oxododecanoyl-CoA + NADH + Hydrogen Ion
Decanoyl-CoA + Acetyl-CoA => 3-Oxododecanoyl-CoA + Coenzyme A
3-Hydroxydecanoyl-CoA <=> (2E)-Decenoyl-CoA + Water
3-Hydroxydecanoyl-CoA + NAD <=> 3-Oxodecanoyl-CoA + Hydrogen Ion + NADH
Octanoyl-CoA + Acetyl-CoA <=> 3-Oxodecanoyl-CoA + Coenzyme A
3-Hydroxyoctanoyl-CoA <=> (2E)-Octenoyl-CoA + Water
3-Hydroxyoctanoyl-CoA + NAD <=> 3-Oxooctanoyl-CoA + Hydrogen Ion + NADH
Acetyl-CoA + Hexanoyl-CoA <=> 3-Oxooctanoyl-CoA + Coenzyme A
3-Hydroxyhexanoyl-CoA + NAD <=> 3-Oxohexanoyl-CoA + NADH + Hydrogen Ion
3-Hydroxybutyryl-CoA + NAD <=> Acetoacetyl-CoA + NADH + Hydrogen Ion
3-Hydroxydodecanoyl-CoA <=> (2E)-Dodecenoyl-CoA + Water
(2E)-Octadecenoyl-CoA + Water => (S)-Hydroxyoctadecanoyl-CoA
(S)-Hydroxyoctadecanoyl-CoA + NAD => 3-Oxooctadecanoyl-CoA + NADH + Hydrogen Ion
3-Oxooctadecanoyl-CoA + Coenzyme A => Palmityl-CoA + Acetyl-CoA

## Subunits
HADHA protein (HADHA, UniProt Q3SZ00), 4 copies
Trifunctional enzyme subunit beta, mitochondrial (HADHB, UniProt Q3SZZ3), 4 copies, EC 2.3.1.16

Enzyme or complex: Trifunctional enzyme, mitochondrial